# Vancomycin resistance - Thermoflavifilum sp.
KEGG pathway theo01502
Organism: Thermoflavifilum sp. (Prokaryotes > Bacteria > Bacteroidota > Thermoflavifilum)
Derived from the reference map by orthology, which does not show that the pathway is active here.
Class: Human Diseases > Drug resistance: antimicrobial

Genes
  IMW88_08375: D-alanine--D-alanine ligase [K01921; EC 6.3.2.4]
  IMW88_02665: bifunctional UDP-N-acetylmuramoyl-tripeptide:D-alanyl-D-alanine ligase/alanine racemase [K01798; EC 5.1.1.1, 6.3.2.10]
  IMW88_06520: UDP-N-acetylmuramoyl-tripeptide--D-alanyl-D-alanine ligase [K01929; EC 6.3.2.10]
  IMW88_07230: phospho-N-acetylmuramoyl-pentapeptide-transferase [K01000; EC 2.7.8.13]
  murG (IMW88_07245): undecaprenyldiphospho-muramoylpentapeptide beta-N-acetylglucosaminyltransferase [K02563; EC 2.4.1.227]
